Complex: Predicted complex BMP4-CORT-EDDM3A-HS3ST1 and others
Organism: Homo sapiens
Complex Portal accession: CPX-16002

Components:
CORT (Cortistatin, UniProt O00230)
HS3ST1 (Heparan sulfate glucosamine 3-O-sulfotransferase 1, UniProt O14792)
VGF (Neurosecretory protein VGF, UniProt O15240)
VIP (VIP peptides, UniProt P01282)
BMP4 (Bone morphogenetic protein 4, UniProt P12644)
PMCH (Pro-MCH, UniProt P20382)
EDDM3A (Epididymal secretory protein E3-alpha, UniProt Q14507)
TWSG1 (Twisted gastrulation protein homolog 1, UniProt Q9GZX9)
IL20 (Interleukin-20, UniProt Q9NYY1)

hu.MAP: huMAP3_11438.1
Evidence: machine learning method evidence used in automatic assertion (ECO:0008004)